Polyketide sugar unit biosynthesis - Isoptericola variabilis
KEGG pathway iva00523
Organism: Isoptericola variabilis (Prokaryotes > Bacteria > Actinomycetota > Isoptericola)
The steps and any description are KEGG's general ones. This genome's genes are matched to them by orthology.
Class: Metabolism > Metabolism of terpenoids and polyketides

[dTDP-L-Rha biosynthesis, Glc-1P => dTDP-L-Rha (module M00793, complete in this genome)]
(1) D-Glucose 1-phosphate => dTDP-glucose. dTTP + D-Glucose 1-phosphate <=> Diphosphate + dTDP-glucose (R02328, EC 2.7.7.24). Catalysed by glucose-1-phosphate thymidylyltransferase: Isova_2396.
(2) dTDP-glucose => dTDP-4-oxo-6-deoxy-D-glucose. dTDP-glucose <=> dTDP-4-oxo-6-deoxy-D-glucose + H2O (R06513, EC 4.2.1.46). Catalysed by dTDP-glucose 4,6-dehydratase: Isova_2414.
(3) dTDP-4-oxo-6-deoxy-D-glucose <=> dTDP-4-dehydro-beta-L-rhamnose (R06514, EC 5.1.3.13). Catalysed by dTDP-4-dehydrorhamnose 3,5-epimerase: Isova_2398.
(4) dTDP-4-dehydro-beta-L-rhamnose => dTDP-L-rhamnose. dTDP-L-rhamnose + NADP+ <=> dTDP-4-dehydro-beta-L-rhamnose + NADPH + H+ (R02777, EC 1.1.1.133). Catalysed by dTDP-4-dehydrorhamnose reductase: Isova_2397.

[Compounds on the reference map, across all species]
D-Glucose 1-phosphate; dTDP-4-dehydro-beta-L-rhamnose; dTDP-glucose; dTDP-6-deoxy-beta-L-talose; dTDP-L-rhamnose; dTDP-4-amino-4,6-dideoxy-D-glucose; dTDP-D-glucuronate; dTDP-3,4-dioxo-2,6-dideoxy-D-glucose; dTDP-D-fucose; dTDP-4-dimethylamino-4,6-dideoxy-5-C-methyl-D-allose; dTDP-4-oxo-5-C-methyl-L-rhamnose; dTDP-4-amino-4,6-dideoxy-5-C-methyl-D-allose; dTDP-4-oxo-6-deoxy-D-glucose; dTDP-3-oxo-6-deoxy-D-glucose; dTDP-3-oxo-4,6-dideoxy-D-glucose; dTDP-3-amino-3,4,6-trideoxy-D-glucose; dTDP-D-desosamine; dTDP-6-deoxy-D-allose; dTDP-3-methyl-4-oxo-2,6-dideoxy-L-allose; dTDP-L-mycarose; Maltol; dTDP-L-megosamine; dTDP-L-olivose; dTDP-L-oleandrose; dTDP-4-oxo-2,6-dideoxy-D-glucose; dTDP-3-amino-3,6-dideoxy-D-glucose; dTDP-4-oxo-6-deoxy-D-allose; dTDP-4-oxo-2,6-dideoxy-L-mannose; dTDP-4-oxo-2,6-dideoxy-D-allose; dTDP-D-mycaminose; dTDP-3-amino-2,3,6-trideoxy-4-keto-D-glucose; dTDP-5-dimethyl-L-lyxose; dTDP-3-oxo-2,6-dideoxy-D-glucose; dTDP-2,6-dideoxy-D-kanosamine; dTDP-D-angolosamine; dTDP-4-oxo-2,3,6-trideoxy-D-glucose; dTDP-4-amino-2,3,4,6-tetradeoxy-D-glucose; dTDP-D-forosamine; dTDP-3-methyl-4-oxo-2,6-dideoxy-D-glucose; dTDP-3-amino-3,6-dideoxy-alpha-D-galactopyranose; dTDP-3-dimethylamino-3,6-dideoxy-alpha-D-galactopyranose; dTDP-3-dehydro-6-deoxy-alpha-D-galactopyranose; dTDP-3-acetamido-3,6-dideoxy-alpha-D-galactopyranose; dTDP-alpha-D-fucofuranose; dTDP-3-O-methyl-4-oxo-2,6-dideoxy-L-mannose; dTDP-3-N,N-dimethylamino-2,3,6-trideoxy-4-keto-D-glucose; dTDP-3-N,N-dimethylamino-4-oxo-2,3,6-trideoxy-L-allose; dTDP-4-hydroxyamino-4,6-dideoxy-alpha-D-glucose; dTDP-4-deoxy-4-thio-alpha-D-digitoxose; dTDP-3-O-methyl-beta-L-rhamnose; dTDP-4-oxo-alpha-D-xylose; dTDP-4-oxo-2-deoxy-alpha-D-pentos-2-ene; dTDP-4-oxo-2-deoxy-beta-L-xylose; dTDP-4-amino-2,4-dideoxy-beta-L-xylose; dTDP-4-methylamino-2,4-dideoxy-beta-L-xylose; dTDP-4-ethylamino-3-O-methyl-2,4-dideoxy-L-threo-pentopyranose; dTDP-3-methyl-4-oxo-alpha-D-ribopyranose; dTDP-madurosamine

[Modules complete in this genome]
- dTDP-L-Rha biosynthesis, Glc-1P => dTDP-L-Rha (M00793)
